# Protein export - Leucobacter viscericola
KEGG pathway lvi03060
Organism: Leucobacter viscericola (Prokaryotes > Bacteria > Actinomycetota > Leucobacter)
Genes are placed on KEGG's reference pathway by orthology. The organism may not use every step.
Class: Genetic Information Processing > Folding, sorting and degradation

Genes
* secY (G7068_14265): preprotein translocase subunit SecY [K03076]
* secE (G7068_07460): preprotein translocase subunit SecE [K03073]
* secG (G7068_00800): preprotein translocase subunit SecG [K03075]
* secD (G7068_01860): protein translocase subunit SecD [K03072]
* secF (G7068_01855): protein translocase subunit SecF [K03074]
* yajC (G7068_01865): preprotein translocase subunit YajC [K03210]
* yidC (G7068_09350): membrane protein insertase YidC [K03217]
* secA2 (G7068_05200): accessory Sec system translocase SecA2 [K03070; EC 7.4.2.8]
* secA (G7068_07060): preprotein translocase subunit SecA [K03070; EC 7.4.2.8]
* ffh (G7068_02070): signal recognition particle protein [K03106; EC 3.6.5.4]
* ffs (G7068_12595): signal recognition particle sRNA small type [K01983]
* ftsY (G7068_02075): signal recognition particle-docking protein FtsY [K03110]
* tatA (G7068_12815): twin-arginine translocase TatA/TatE family subunit [K03116]
* G7068_12820: hypothetical protein [K03116]
* G7068_03435: translocase [K03117]
* tatC (G7068_00420): twin-arginine translocase subunit TatC [K03118]
* lepB (G7068_02485): signal peptidase I [K03100; EC 3.4.21.89]
* lspA (G7068_15465): signal peptidase II [K03101; EC 3.4.23.36]
* G7068_07795: signal peptidase I [K13280; EC 3.4.21.89]
* G7068_09135: signal peptidase I [K13280; EC 3.4.21.89]
* G7068_15075: signal peptidase I [K13280; EC 3.4.21.89]
